Regulon: Rsa1.0_00122.1_g00017.1 targets
Species: Raphanus sativus
Database: PlantRegMap
Method: promoter motif matches that lie in conserved elements or pass the FunTFBS conservation filter

Targets with a functional binding site (FunTFBS) (84):
Rsa1.0_01364.1_g00002.1, Rsa1.0_04394.1_g00002.1, Rsa1.0_00383.1_g00009.1, Rsa1.0_01060.1_g00010.1, Rsa1.0_03962.1_g00004.1, Rsa1.0_00254.1_g00008.1, Rsa1.0_02383.1_g00005.1, Rsa1.0_05596.1_g00003.1, Rsa1.0_02422.1_g00009.1, Rsa1.0_01411.1_g00001.1, Rsa1.0_00015.1_g00026.1, Rsa1.0_01463.1_g00005.1, Rsa1.0_00164.1_g00006.1, Rsa1.0_02020.1_g00020.1, Rsa1.0_00336.1_g00022.1, Rsa1.0_06197.1_g00001.1, Rsa1.0_06864.1_g00001.1, Rsa1.0_00543.1_g00005.1, Rsa1.0_05843.1_g00004.1, Rsa1.0_03962.1_g00003.1, Rsa1.0_02798.1_g00005.1, Rsa1.0_02107.1_g00003.1, Rsa1.0_00758.1_g00012.1, Rsa1.0_01346.1_g00001.1, Rsa1.0_00859.1_g00007.1,
Rsa1.0_00305.1_g00016.1, Rsa1.0_02774.1_g00007.1, Rsa1.0_03872.1_g00003.1, Rsa1.0_00046.1_g00004.1, Rsa1.0_00890.1_g00009.1, Rsa1.0_00727.1_g00009.1, Rsa1.0_00589.1_g00028.1, Rsa1.0_05596.1_g00002.1, Rsa1.0_02664.1_g00002.1, Rsa1.0_00005.1_g00063.1, Rsa1.0_00064.1_g00039.1, Rsa1.0_00008.1_g00071.1, Rsa1.0_03873.1_g00001.1, Rsa1.0_00008.1_g00062.1, Rsa1.0_00747.1_g00006.1, Rsa1.0_01847.1_g00004.1, Rsa1.0_01877.1_g00007.1, Rsa1.0_01067.1_g00001.1, Rsa1.0_00632.1_g00013.1, Rsa1.0_04297.1_g00002.1, Rsa1.0_02467.1_g00005.1, Rsa1.0_00533.1_g00017.1, Rsa1.0_00361.1_g00012.1, Rsa1.0_03540.1_g00003.1, Rsa1.0_00626.1_g00010.1,
Rsa1.0_00758.1_g00011.1, Rsa1.0_00387.1_g00043.1, Rsa1.0_05882.1_g00002.1, Rsa1.0_00167.1_g00008.1, Rsa1.0_00017.1_g00115.1, Rsa1.0_03561.1_g00005.1, Rsa1.0_00033.1_g00042.1, Rsa1.0_01600.1_g00007.1, Rsa1.0_03539.1_g00001.1, Rsa1.0_00196.1_g00022.1, Rsa1.0_00237.1_g00039.1, Rsa1.0_02245.1_g00002.1, Rsa1.0_02383.1_g00006.1, Rsa1.0_00626.1_g00011.1, Rsa1.0_03424.1_g00004.1, Rsa1.0_00087.1_g00017.1, Rsa1.0_00588.1_g00009.1, Rsa1.0_02642.1_g00004.1, Rsa1.0_04646.1_g00003.1, Rsa1.0_00639.1_g00013.1, Rsa1.0_01836.1_g00005.1, Rsa1.0_02381.1_g00004.1, Rsa1.0_01898.1_g00005.1, Rsa1.0_02573.1_g00006.1, Rsa1.0_00460.1_g00013.1,
Rsa1.0_00192.1_g00039.1, Rsa1.0_04026.1_g00005.1, Rsa1.0_04679.1_g00002.1, Rsa1.0_00108.1_g00022.1, Rsa1.0_00571.1_g00004.1, Rsa1.0_03128.1_g00001.1, Rsa1.0_00019.1_g00037.1, Rsa1.0_00425.1_g00026.1, Rsa1.0_04464.1_g00005.1

Targets with a motif in a conserved element (280):
Rsa1.0_00003.1_g00013.1, Rsa1.0_00004.1_g00019.1, Rsa1.0_00007.1_g00025.1, Rsa1.0_00011.1_g00010.1, Rsa1.0_00012.1_g00016.1, Rsa1.0_00016.1_g00078.1, Rsa1.0_00017.1_g00086.1, Rsa1.0_00018.1_g00025.1, Rsa1.0_00035.1_g00023.1, Rsa1.0_00036.1_g00022.1, Rsa1.0_00036.1_g00026.1, Rsa1.0_00049.1_g00003.1, Rsa1.0_00049.1_g00015.1, Rsa1.0_00056.1_g00042.1, Rsa1.0_00058.1_g00019.1, Rsa1.0_00065.1_g00061.1, Rsa1.0_00068.1_g00020.1, Rsa1.0_00069.1_g00001.1, Rsa1.0_00069.1_g00045.1, Rsa1.0_00071.1_g00056.1, Rsa1.0_00087.1_g00110.1, Rsa1.0_00101.1_g00033.1, Rsa1.0_00104.1_g00036.1, Rsa1.0_00119.1_g00038.1, Rsa1.0_00123.1_g00021.1,
Rsa1.0_00123.1_g00066.1, Rsa1.0_00127.1_g00028.1, Rsa1.0_00138.1_g00001.1, Rsa1.0_00153.1_g00018.1, Rsa1.0_00161.1_g00022.1, Rsa1.0_00164.1_g00015.1, Rsa1.0_00166.1_g00016.1, Rsa1.0_00168.1_g00016.1, Rsa1.0_00168.1_g00020.1, Rsa1.0_00169.1_g00020.1, Rsa1.0_00178.1_g00001.1, Rsa1.0_00188.1_g00018.1, Rsa1.0_00190.1_g00019.1, Rsa1.0_00198.1_g00010.1, Rsa1.0_00198.1_g00029.1, Rsa1.0_00198.1_g00030.1, Rsa1.0_00201.1_g00014.1, Rsa1.0_00202.1_g00014.1, Rsa1.0_00202.1_g00015.1, Rsa1.0_00205.1_g00044.1, Rsa1.0_00211.1_g00025.1, Rsa1.0_00211.1_g00026.1, Rsa1.0_00212.1_g00005.1, Rsa1.0_00218.1_g00038.1, Rsa1.0_00220.1_g00012.1,
Rsa1.0_00224.1_g00008.1, Rsa1.0_00224.1_g00021.1, Rsa1.0_00224.1_g00028.1, Rsa1.0_00226.1_g00018.1, Rsa1.0_00241.1_g00012.1, Rsa1.0_00244.1_g00008.1, Rsa1.0_00246.1_g00013.1, Rsa1.0_00271.1_g00003.1, Rsa1.0_00273.1_g00020.1, Rsa1.0_00273.1_g00021.1, Rsa1.0_00275.1_g00012.1, Rsa1.0_00275.1_g00013.1, Rsa1.0_00288.1_g00017.1, Rsa1.0_00295.1_g00001.1, Rsa1.0_00302.1_g00022.1, Rsa1.0_00306.1_g00012.1, Rsa1.0_00310.1_g00005.1, Rsa1.0_00323.1_g00020.1, Rsa1.0_00323.1_g00029.1, Rsa1.0_00326.1_g00014.1, Rsa1.0_00336.1_g00003.1, Rsa1.0_00336.1_g00007.1, Rsa1.0_00340.1_g00034.1, Rsa1.0_00345.1_g00001.1, Rsa1.0_00354.1_g00020.1,
Rsa1.0_00356.1_g00009.1, Rsa1.0_00356.1_g00010.1, Rsa1.0_00363.1_g00006.1, Rsa1.0_00363.1_g00012.1, Rsa1.0_00364.1_g00011.1, Rsa1.0_00367.1_g00001.1, Rsa1.0_00370.1_g00003.1, Rsa1.0_00372.1_g00009.1, Rsa1.0_00385.1_g00019.1, Rsa1.0_00385.1_g00020.1, Rsa1.0_00404.1_g00016.1, Rsa1.0_00411.1_g00010.1, Rsa1.0_00417.1_g00032.1, Rsa1.0_00418.1_g00005.1, Rsa1.0_00419.1_g00010.1, Rsa1.0_00425.1_g00025.1, Rsa1.0_00433.1_g00005.1, Rsa1.0_00472.1_g00031.1, Rsa1.0_00476.1_g00015.1, Rsa1.0_00476.1_g00016.1, Rsa1.0_00487.1_g00007.1, Rsa1.0_00492.1_g00012.1, Rsa1.0_00497.1_g00023.1, Rsa1.0_00504.1_g00016.1, Rsa1.0_00514.1_g00007.1,
Rsa1.0_00524.1_g00003.1, Rsa1.0_00539.1_g00010.1, Rsa1.0_00541.1_g00006.1, Rsa1.0_00575.1_g00011.1, Rsa1.0_00594.1_g00004.1, Rsa1.0_00600.1_g00008.1, Rsa1.0_00609.1_g00009.1, Rsa1.0_00621.1_g00004.1, Rsa1.0_00638.1_g00003.1, Rsa1.0_00655.1_g00015.1, Rsa1.0_00661.1_g00027.1, Rsa1.0_00672.1_g00008.1, Rsa1.0_00679.1_g00002.1, Rsa1.0_00720.1_g00009.1, Rsa1.0_00737.1_g00001.1, Rsa1.0_00740.1_g00003.1, Rsa1.0_00740.1_g00004.1, Rsa1.0_00760.1_g00002.1, Rsa1.0_00761.1_g00001.1, Rsa1.0_00776.1_g00009.1, Rsa1.0_00782.1_g00019.1, Rsa1.0_00784.1_g00005.1, Rsa1.0_00810.1_g00011.1, Rsa1.0_00811.1_g00009.1, Rsa1.0_00821.1_g00002.1,
Rsa1.0_00821.1_g00003.1, Rsa1.0_00825.1_g00018.1, Rsa1.0_00829.1_g00012.1, Rsa1.0_00835.1_g00017.1, Rsa1.0_00837.1_g00002.1, Rsa1.0_00841.1_g00004.1, Rsa1.0_00848.1_g00008.1, Rsa1.0_00855.1_g00007.1, Rsa1.0_00883.1_g00015.1, Rsa1.0_00910.1_g00005.1, Rsa1.0_00928.1_g00001.1, Rsa1.0_00939.1_g00010.1, Rsa1.0_00948.1_g00005.1, Rsa1.0_00959.1_g00002.1, Rsa1.0_00959.1_g00005.1, Rsa1.0_00961.1_g00012.1, Rsa1.0_00985.1_g00006.1, Rsa1.0_00985.1_g00007.1, Rsa1.0_00990.1_g00012.1, Rsa1.0_01029.1_g00002.1, Rsa1.0_01029.1_g00010.1, Rsa1.0_01104.1_g00005.1, Rsa1.0_01104.1_g00006.1, Rsa1.0_01146.1_g00007.1, Rsa1.0_01146.1_g00008.1,
Rsa1.0_01179.1_g00004.1, Rsa1.0_01195.1_g00012.1, Rsa1.0_01201.1_g00002.1, Rsa1.0_01220.1_g00013.1, Rsa1.0_01266.1_g00009.1, Rsa1.0_01281.1_g00014.1, Rsa1.0_01281.1_g00015.1, Rsa1.0_01306.1_g00005.1, Rsa1.0_01331.1_g00002.1, Rsa1.0_01335.1_g00004.1, Rsa1.0_01377.1_g00004.1, Rsa1.0_01409.1_g00003.1, Rsa1.0_01409.1_g00005.1, Rsa1.0_01412.1_g00005.1, Rsa1.0_01435.1_g00004.1, Rsa1.0_01470.1_g00006.1, Rsa1.0_01471.1_g00003.1, Rsa1.0_01485.1_g00004.1, Rsa1.0_01485.1_g00012.1, Rsa1.0_01487.1_g00003.1, Rsa1.0_01489.1_g00008.1, Rsa1.0_01556.1_g00008.1, Rsa1.0_01581.1_g00006.1, Rsa1.0_01591.1_g00011.1, Rsa1.0_01591.1_g00012.1,
Rsa1.0_01595.1_g00007.1, Rsa1.0_01632.1_g00011.1, Rsa1.0_01668.1_g00004.1, Rsa1.0_01685.1_g00007.1, Rsa1.0_01692.1_g00001.1, Rsa1.0_01696.1_g00005.1, Rsa1.0_01696.1_g00017.1, Rsa1.0_01703.1_g00005.1, Rsa1.0_01753.1_g00003.1, Rsa1.0_01769.1_g00005.1, Rsa1.0_01783.1_g00008.1, Rsa1.0_01794.1_g00003.1, Rsa1.0_01803.1_g00015.1, Rsa1.0_01827.1_g00005.1, Rsa1.0_01898.1_g00002.1, Rsa1.0_01909.1_g00007.1, Rsa1.0_01983.1_g00003.1, Rsa1.0_01987.1_g00002.1, Rsa1.0_02003.1_g00004.1, Rsa1.0_02003.1_g00005.1, Rsa1.0_02004.1_g00007.1, Rsa1.0_02020.1_g00014.1, Rsa1.0_02125.1_g00008.1, Rsa1.0_02173.1_g00002.1, Rsa1.0_02176.1_g00004.1,
Rsa1.0_02208.1_g00007.1, Rsa1.0_02253.1_g00009.1, Rsa1.0_02255.1_g00004.1, Rsa1.0_02298.1_g00003.1, Rsa1.0_02340.1_g00008.1, Rsa1.0_02473.1_g00004.1, Rsa1.0_02478.1_g00001.1, Rsa1.0_02503.1_g00004.1, Rsa1.0_02520.1_g00003.1, Rsa1.0_02588.1_g00002.1, Rsa1.0_02588.1_g00003.1, Rsa1.0_02650.1_g00006.1, Rsa1.0_02672.1_g00005.1, Rsa1.0_02734.1_g00001.1, Rsa1.0_02766.1_g00006.1, Rsa1.0_02848.1_g00006.1, Rsa1.0_02859.1_g00003.1, Rsa1.0_02865.1_g00003.1, Rsa1.0_02876.1_g00003.1, Rsa1.0_02887.1_g00002.1, Rsa1.0_02888.1_g00009.1, Rsa1.0_02949.1_g00007.1, Rsa1.0_03001.1_g00002.1, Rsa1.0_03014.1_g00001.1, Rsa1.0_03038.1_g00004.1,
Rsa1.0_03074.1_g00007.1, Rsa1.0_03282.1_g00005.1, Rsa1.0_03306.1_g00003.1, Rsa1.0_03311.1_g00001.1, Rsa1.0_03316.1_g00001.1, Rsa1.0_03364.1_g00001.1, Rsa1.0_03437.1_g00004.1, Rsa1.0_03545.1_g00004.1, Rsa1.0_03545.1_g00005.1, Rsa1.0_03610.1_g00002.1, Rsa1.0_03898.1_g00008.1, Rsa1.0_03912.1_g00005.1, Rsa1.0_03912.1_g00006.1, Rsa1.0_03944.1_g00002.1, Rsa1.0_03990.1_g00005.1, Rsa1.0_04134.1_g00004.1, Rsa1.0_04210.1_g00001.1, Rsa1.0_04210.1_g00002.1, Rsa1.0_04261.1_g00001.1, Rsa1.0_04344.1_g00003.1, Rsa1.0_04344.1_g00004.1, Rsa1.0_04369.1_g00005.1, Rsa1.0_04383.1_g00002.1, Rsa1.0_04383.1_g00003.1, Rsa1.0_04422.1_g00003.1,
Rsa1.0_04489.1_g00004.1, Rsa1.0_04500.1_g00002.1, Rsa1.0_04510.1_g00003.1, Rsa1.0_04515.1_g00002.1, Rsa1.0_04544.1_g00002.1, Rsa1.0_04545.1_g00001.1, Rsa1.0_04565.1_g00001.1, Rsa1.0_04590.1_g00002.1, Rsa1.0_04601.1_g00002.1, Rsa1.0_04617.1_g00002.1, Rsa1.0_04732.1_g00001.1, Rsa1.0_04848.1_g00004.1, Rsa1.0_05026.1_g00002.1, Rsa1.0_05046.1_g00001.1, Rsa1.0_05106.1_g00002.1, Rsa1.0_05166.1_g00004.1, Rsa1.0_05177.1_g00001.1, Rsa1.0_05362.1_g00001.1, Rsa1.0_05398.1_g00003.1, Rsa1.0_05473.1_g00003.1, Rsa1.0_05545.1_g00004.1, Rsa1.0_05593.1_g00001.1, Rsa1.0_05623.1_g00003.1, Rsa1.0_05964.1_g00003.1, Rsa1.0_06173.1_g00001.1,
Rsa1.0_06455.1_g00003.1, Rsa1.0_06470.1_g00001.1, Rsa1.0_06604.1_g00002.1, Rsa1.0_06784.1_g00002.1, Rsa1.0_07011.1_g00001.1
